Organism: Inhella inkyongensis. Proteins placed by automatic annotation (unreviewed entries).

Sub-pathway: isocitrate from oxaloacetate
Step 1 of 2: citrate synthase (unknown stereospecificity) (EC 2.3.3.16); citrate (Si)-synthase (EC 2.3.3.1). Genes: HNQ51_003646 (A0A840SD83)
  oxaloacetate + acetyl-CoA + H2O = citrate + CoA + H(+) [RHEA:16845]
Step 2 of 2: aconitate hydratase (EC 4.2.1.3); 2-methylisocitrate dehydratase (EC 4.2.1.99). Genes: HNQ51_003417 (A0A840SBB1)
  citrate = D-threo-isocitrate [RHEA:10336]
  (2S,3R)-3-hydroxybutane-1,2,3-tricarboxylate = 2-methyl-cis-aconitate + H2O [RHEA:17941]

Sub-pathway: succinate from succinyl-CoA (ligase route)
Step 1 of 1: succinate--CoA ligase (ADP-forming) (EC 6.2.1.5); succinate--CoA ligase (GDP-forming) (EC 6.2.1.4). Genes: sucD (HNQ51_000066, A0A840RYZ6), sucC (HNQ51_000065, A0A840RZV4)
  succinate + ATP + CoA = succinyl-CoA + ADP + phosphate [RHEA:17661]
  GTP + succinate + CoA = succinyl-CoA + GDP + phosphate [RHEA:22120]

Sub-pathway: fumarate from succinate (eukaryal route)
Step 1 of 1: succinate dehydrogenase (EC 1.3.5.1). Genes: HNQ51_003649 (A0A840S9J0)
  a quinone + succinate = fumarate + a quinol [RHEA:40523]

Not placed at a step:
Other members. Genes: HNQ51_003650 (A0A840SC13)

Pathway: tricarboxylic acid cycle (carbohydrate metabolism) in Inhella inkyongensis.
